# Flagellar assembly - Bernardetia litoralis
KEGG pathway fli02040
Organism: Bernardetia litoralis (Prokaryotes > Bacteria > Bacteroidota > Bernardetia)
Derived from the reference map by orthology, which does not show that the pathway is active here.
Class: Cellular Processes > Cell motility

## Genes
  Fleli_1085: RNA polymerase sigma factor, sigma-70 family [K03086]
  Fleli_3625: RNA polymerase, sigma 54 subunit, RpoN/SigL [K03092]
